Organism: Oceanites oceanicus. Proteins placed by automatic annotation (unreviewed entries).

Sub-pathway: dimethylallyl diphosphate from isopentenyl diphosphate
Step 1 of 1: isopentenyl-diphosphate Delta-isomerase (EC 5.3.3.2). Genes: Idi1 (OCEOCE_R11232, A0A7K8TXC1)
  isopentenyl diphosphate = dimethylallyl diphosphate [RHEA:23284]

Pathway: dimethylallyl diphosphate biosynthesis (isoprenoid biosynthesis) in Oceanites oceanicus.
